Inorganic Ion Transport and Metabolism in Nitrosomonas oligotropha Nm75
Subsystem of EMBL GEMs Nitrosomonas oligotropha Nm75, a genome-scale metabolic model of Nitrosomonas oligotropha Nm75. It holds 33 reactions and 29 genes.
The model file names no subsystems; reactions are grouped by the subsystem or pathway that their identifiers have in BiGG, VMH, KEGG or MetaCyc, so a group may be only a fragment of its pathway.

1. Calcium / sodium antiporter (1:1)
   Calcium [cytosol] + Sodium [periplasm] ⇌ Sodium [cytosol] + Calcium [periplasm]
   Genes: WP_090320436.1

2. Chloride transport out via proton antiport (2:1) (periplasm)
   H+ [cytosol] + 2 Chloride [periplasm] → 2 Chloride [cytosol] + H+ [periplasm]

3. Cobalt (Co+2) transport out via proton antiport (periplasm)
   Co2+ [cytosol] + H+ [periplasm] → H+ [cytosol] + Co2+ [periplasm]
   Genes: WP_090318408.1

4. Cuprous Oxidase (Cu+1), EC 1.16.3
   4 Cu+ + 4 H+ + O2 → 4 Cu2+ + 2 H2O  (periplasm)
   Genes: WP_090320301.1

5. Copper transport in via permease (no H+)
   Cu2+ [periplasm] → Cu2+ [cytosol]

6. Copper (Cu+2) ABC transporter (periplasm), EC 3.6.3.4
   ATP [cytosol] + Cu2+ [cytosol] + H2O [cytosol] → ADP [cytosol] + H+ [cytosol] + Phosphate [cytosol] + Cu2+ [periplasm]
   Genes: WP_090321487.1

7. Iron (II) transport via ABC system (periplasm)
   ATP [cytosol] + H2O [cytosol] + Fe2+ [periplasm] → ADP [cytosol] + Fe2+ [cytosol] + H+ [cytosol] + Phosphate [cytosol]
   Genes: WP_090319589.1 or WP_090322436.1

8. Fe-enterobactin transport via ABC system (periplasm), EC 3.6.3.34
   ATP [cytosol] + H2O [cytosol] + Fe-enterobactin [periplasm] → ADP [cytosol] + Fe-enterobactin [cytosol] + H+ [cytosol] + Phosphate [cytosol]

9. Fe-enterobactin reduction (Fe(III)-unloading)
   2 Fe-enterobactin + Reduced FMN → 2 Enterochelin + 2 Fe2+ + FMN + 2 H+  (cytosol)

10. Enterochelin transport (secretion periplasm)
   Enterochelin [periplasm] + H+ [periplasm] → H+ [cytosol] + Enterochelin [extracellular space]
   Genes: WP_090314994.1 or WP_090317625.1 or WP_090321680.1

11. Ferroxidase, EC 1.16.3.1
   4 Fe2+ + 4 H+ + O2 → 4 Fe3+ + 2 H2O  (periplasm)
   Genes: WP_090320301.1

12. Iron (III) transport via ABC system (periplasm to cytoplasm), EC 3.6.3.30
   ATP [cytosol] + H2O [cytosol] + Fe3+ [periplasm] → ADP [cytosol] + Fe3+ [cytosol] + H+ [cytosol] + Phosphate [cytosol]
   Genes: WP_090317202.1 and WP_090317205.1 and WP_090319782.1

13. Magnesium (Mg+2) ABC transporter (ubtake, periplasm), EC 3.6.3.2
   ATP [cytosol] + H2O [cytosol] + Magnesium [periplasm] → ADP [cytosol] + H+ [cytosol] + Magnesium [cytosol] + Phosphate [cytosol]
   Genes: WP_090316272.1 or WP_090317498.1 or WP_090322208.1

14. Manganese (Mn+2) transport out via proton antiport (periplasm)
   Mn2+ [cytosol] + H+ [periplasm] → H+ [cytosol] + Mn2+ [periplasm]
   Genes: WP_090318408.1

15. Molybdate transport via ABC system (periplasm), EC 3.6.3.29
   ATP [cytosol] + H2O [cytosol] + Molybdate [periplasm] → ADP [cytosol] + H+ [cytosol] + Molybdate [cytosol] + Phosphate [cytosol]
   Genes: WP_090321111.1 and WP_090321127.1 and WP_090321130.1 and WP_090321133.1

16. Ammonia reversible transport (periplasm)
   Ammonium [periplasm] ⇌ Ammonium [cytosol]
   Genes: none (spontaneous)

17. Nitrate transport in via nitrite antiport (periplasm)
   Nitrite [cytosol] + Nitrate [periplasm] → Nitrate [cytosol] + Nitrite [periplasm]

18. O2 transport via diffusion (periplasm)
   O2 [periplasm] ⇌ O2 [cytosol]
   Genes: none (spontaneous)

19. Phosphate transport via ABC system (uptake, periplasm), EC 3.6.3.27
   ATP [cytosol] + H2O [cytosol] + Phosphate [periplasm] → ADP [cytosol] + H+ [cytosol] + 2 Phosphate [cytosol]
   Genes: WP_090321672.1 and WP_090321674.1 and WP_090321677.1 and WP_090321680.1

20. Salmochelin S4 Fe III transport via ABC system periplasm
   ATP [cytosol] + H2O [cytosol] + Salmochelin-S4-Fe-III [periplasm] → ADP [cytosol] + H+ [cytosol] + Phosphate [cytosol] + Salmochelin-S4-Fe-III [cytosol]

21. Salmochelin S4 Fe III reduction Fe III unloading
   Reduced FMN + 2 Salmochelin-S4-Fe-III → 2 Fe2+ + FMN + 2 H+ + 2 Salmochelin-S4  (cytosol)

22. Salmochelin S4 transport secretion periplasm
   H+ [periplasm] + Salmochelin-S4 [periplasm] → H+ [cytosol] + Salmochelin-S4 [extracellular space]

23. Sulfate transport via ABC system (periplasm), EC 3.6.3.25
   ATP [cytosol] + H2O [cytosol] + Sulfate [periplasm] → ADP [cytosol] + H+ [cytosol] + Phosphate [cytosol] + Sulfate [cytosol]
   Genes: WP_090321111.1 and WP_090321127.1 and WP_090321130.1 and WP_090321133.1

24. Thiosulfate transport via ABC system (periplasm), EC 3.6.3.25
   ATP [cytosol] + H2O [cytosol] + Thiosulfate [periplasm] → ADP [cytosol] + H+ [cytosol] + Phosphate [cytosol] + Thiosulfate [cytosol]
   Genes: WP_090321111.1 and WP_090321127.1 and WP_090321130.1 and WP_090321133.1

25. Cadmium (Cd+2) transport out via proton antiport (periplasm)
   Cadmium [cytosol] + H+ [periplasm] → H+ [cytosol] + Cadmium [periplasm]
   Genes: WP_090318408.1

26. Cadmium (+2) transport in via permease (no H+)
   Cadmium [periplasm] → Cadmium [cytosol]

27. Potassium ABC transporter (periplasm), EC 3.6.3.12
   ATP [cytosol] + H2O [cytosol] + Potassium [periplasm] → ADP [cytosol] + H+ [cytosol] + Potassium [cytosol] + Phosphate [cytosol]
   Genes: WP_090321545.1 and WP_090321548.1 and WP_090321551.1

28. Potassium transport out via proton antiport (periplasm)
   Potassium [cytosol] + H+ [periplasm] → H+ [cytosol] + Potassium [periplasm]
   Genes: WP_090316102.1 or WP_090319650.1

29. Potassium transport in via proton symport (periplasm)
   H+ [periplasm] + Potassium [periplasm] → H+ [cytosol] + Potassium [cytosol]
   Genes: WP_090317514.1 or (WP_090317511.1 and WP_090317514.1)

30. Nickle (Ni+2) transport out via proton antiport (periplasm)
   Nickel [cytosol] + H+ [periplasm] → H+ [cytosol] + Nickel [periplasm]
   Genes: WP_090318408.1

31. Nickel transport via ABC system (uptake, periplasm), EC 3.6.3.24
   ATP [cytosol] + H2O [cytosol] + Nickel [periplasm] → ADP [cytosol] + H+ [cytosol] + Nickel [cytosol] + Phosphate [cytosol]
   Genes: WP_090322208.1

32. Zinc (Zn+2) transport out via proton antiport (periplasm)
   Zinc [cytosol] + H+ [periplasm] → H+ [cytosol] + Zinc [periplasm]
   Genes: WP_090318408.1

33. Zinc transport in via permease (no H+)
   Zinc [periplasm] → Zinc [cytosol]